Organism: Chlamydomonas reinhardtii
Source: ChlamyCyc 9.0 (computationally predicted pathway/genome database)

Steps:
1. D-glucopyranose 6-phosphate <=> α-D-glucopyranose 1-phosphate (EC 5.4.2.2)
   enzyme: phosphoglucomutase, encoded by Cre01.g012600, Cre06.g278210, Cre03.g144707; evidence: computational
2. H+ + α-D-glucopyranose 1-phosphate + UTP <=> UDP-α-D-glucose + diphosphate (EC 2.7.7.64, 2.7.7.9)
   enzyme: UTP—glucose-1-phosphate uridylyltransferase, encoded by Cre04.g229700, Cre07.g345300, Cre12.g554250, Cre14.g621751; evidence: computational

Genes (7): Cre01.g012600, Cre06.g278210, Cre03.g144707, Cre04.g229700, Cre07.g345300, Cre12.g554250, Cre14.g621751

The pathway described above is: UDP-α-D-glucose biosynthesis I

Identifier: PWY-7343
Synonyms: UDP-D-glucose biosynthesis I
Pathway class: UDP-sugar Biosynthesis
Part of: sucrose biosynthesis I (from photosynthesis)
Evidence: computational

Summary:
Supporting evidence for this pathway in Chlamydomonas reinhardtii: This pathway is on the list of Accept-If-Predicted Pathways (AIPP) generated for the COMET project, which includes pathways that are present widely throughout the plant kingdom. The AIPP list contains pathways that are automatically accepted if they are predicted for any plant species database. However, AIPP pathways are not automatically imported into databases if they are not predicted by the Pathologic program.

Summary from MetaCyc:

D-glucose is an extremely abundant monosaccharide that is used as an energy source in most organisms, from bacteria to humans. In humans D-glucose is the key source of energy, through aerobic respiration, but other organisms can also metabolize glucose by anaerobic respiration and fermentation.

D-Glucose is also used as a precursor for the synthesis of several important substances, such as cellulose and chitin. Many organisms store glucose as an energy and carbon reserve in the form of polymers such as starch and glycogen. In addition, D-glucose is often added onto certain proteins and lipids through glycosylation, which is often critical for their functioning.

The form of D-glucose used in biosynthesis is the activated sugar-nucleotide form, and usually the UDP-derived form UDP-α-D-glucose. This common activated form of glucose participates in a variety of enzymatic reactions in the cell, including the synthesis of many polysaccharaides (such as glycogen, starch, laminarin and cellulose), disaccharides (such as sucrose and α,α-trehalose) and a very large number of β-glucosides. It is also the starting molecule for the synthesis of many modified sugars that participate in the synthesis of surface polysaccharides such as the O-antigens of Gram-negative bacteria and the S-layer of Gram-positive bacteria (see superpathway of UDP-glucose-derived O-antigen building blocks biosynthesis).

UDP-α-D-glucose can be converted by the enzyme EC 5.1.3.2 into UDP-α-D-galactose, which is a precursor for many polysaccharides on its own.

It has been suggested that UDP-D-glucose can also act as an extracellular signaling molecule [PMID 12695547].
